Carbon fixation pathways in prokaryotes - Aliarcobacter thereius
KEGG pathway athr00720
Organism: Aliarcobacter thereius (Prokaryotes > Bacteria > Campylobacterota > Aliarcobacter)
Projected from a reference pathway through KEGG orthologs, so not all of it need apply to this organism.
Class: Metabolism > Energy metabolism

Phosphate acetyltransferase-acetate kinase pathway, acetyl-CoA => acetate (module M00579, complete in this genome)
(1) Acetyl-CoA <=> Acetyl phosphate. Acetyl-CoA + Orthophosphate <=> CoA + Acetyl phosphate (R00230, EC 2.3.1.8). Catalysed by phosphate acetyltransferase: pta (ATH_0387).
(2) Acetyl phosphate <=> Acetate. ATP + Acetate <=> ADP + Acetyl phosphate (R00315, EC 2.7.2.1). Catalysed by acetate kinase: ackA1 (ATH_0386), ackA2 (ATH_0388).

Reductive citrate cycle (Arnon-Buchanan cycle) (module M00173, partly present)
(1) Acetyl-CoA => Pyruvate. 2 Reduced ferredoxin + Acetyl-CoA + CO2 + 2 H+ <=> 2 Oxidized ferredoxin + Pyruvate + CoA (R01196, EC 1.2.7.11). Catalysed by 2-oxoglutarate/2-oxoacid ferredoxin oxidoreductase subunit alpha: oorA (ATH_1078); 2-oxoglutarate/2-oxoacid ferredoxin oxidoreductase subunit beta: oorB (ATH_1079).
(2) Pyruvate => Phosphoenolpyruvate. Reaction R00199 or R00206. No gene is listed for this step.
(3) Phosphoenolpyruvate => Oxaloacetate. Reaction R00345. No gene is listed for this step.
  Alternative to steps 2-3: Pyruvate => Oxaloacetate. ATP + Pyruvate + HCO3- <=> ADP + Orthophosphate + Oxaloacetate (R00344, EC 6.4.1.1). Catalysed by pyruvate carboxylase subunit A: pycA (ATH_0520); pyruvate carboxylase subunit B: ATH_0928.
(4) Oxaloacetate => (S)-Malate. (S)-Malate + NAD+ <=> Oxaloacetate + NADH + H+ (R00342, EC 1.1.1.37). Catalysed by malate dehydrogenase: mdh (ATH_1089).
(5) (S)-Malate <=> Fumarate. (S)-Malate <=> Fumarate + H2O (R01082, EC 4.2.1.2). Catalysed by fumarate hydratase, class I: fumA (ATH_0461).
(6) Fumarate <=> Succinate. Quinone + Succinate <=> Hydroquinone + Fumarate (R02164, EC 1.3.5.1). Catalysed by succinate dehydrogenase flavoprotein subunit: frdA (ATH_1703); succinate dehydrogenase iron-sulfur subunit: frdB (ATH_1702); succinate dehydrogenase subunit C: frdC (ATH_1704).
(7) Succinate => Succinyl-CoA. Reaction R00405. No gene is listed for this step.
(8) Succinyl-CoA => 2-Oxoglutarate. 2 Reduced ferredoxin + Succinyl-CoA + CO2 + 2 H+ <=> 2 Oxidized ferredoxin + 2-Oxoglutarate + CoA (R01197, EC 1.2.7.11, 1.2.7.3). Catalysed by 2-oxoglutarate/2-oxoacid ferredoxin oxidoreductase subunit alpha: oorA; 2-oxoglutarate/2-oxoacid ferredoxin oxidoreductase subunit beta: oorB; 2-oxoglutarate ferredoxin oxidoreductase subunit delta: oorD (ATH_1077); 2-oxoglutarate ferredoxin oxidoreductase subunit gamma: oorC (ATH_1080).
(9) 2-Oxoglutarate => Isocitrate. Isocitrate + NADP+ <=> 2-Oxoglutarate + CO2 + NADPH + H+ (R00267, EC 1.1.1.42). Catalysed by isocitrate dehydrogenase: icd (ATH_1088).
(10) Isocitrate => cis-Aconitate. Isocitrate <=> cis-Aconitate + H2O (R01900, EC 4.2.1.3). Catalysed by aconitate hydratase 2 / 2-methylisocitrate dehydratase: acnB (ATH_1054).
(11) cis-Aconitate => Citrate. Citrate <=> cis-Aconitate + H2O (R01325, EC 4.2.1.3). Catalysed by aconitate hydratase 2 / 2-methylisocitrate dehydratase: acnB.
(12) Citrate => (3S)-Citryl-CoA. Reaction R01322. No gene is listed for this step.
(13) (3S)-Citryl-CoA => Oxaloacetate + Acetyl-CoA. Reaction R00354. No gene is listed for this step.

Further reactions
  Acetyl-CoA => Malonyl-CoA. ATP + Acetyl-CoA + HCO3- <=> ADP + Orthophosphate + Malonyl-CoA (R00742, EC 6.4.1.2). Catalysed by acetyl-CoA carboxylase, biotin carboxylase subunit: accC (ATH_0037); acetyl-CoA carboxylase carboxyl transferase subunit alpha: accA (ATH_0280); acetyl-CoA carboxylase carboxyl transferase subunit beta: accD (ATH_0431); acetyl-CoA carboxylase biotin carboxyl carrier protein: accB (ATH_0036).
  L-erythro-3-Methylmalyl-CoA => 2-Methylfumaryl-CoA. L-erythro-3-Methylmalyl-CoA <=> 2-Methylfumaryl-CoA + H2O (R05076, EC 4.2.1.148). Catalysed by 2-methylfumaryl-CoA hydratase: ATH_0463.
  10-Formyltetrahydrofolate => 5,10-Methenyltetrahydrofolate. 5,10-Methenyltetrahydrofolate + H2O <=> 10-Formyltetrahydrofolate + H+ (R01655, EC 3.5.4.9). Catalysed by methylenetetrahydrofolate dehydrogenase (NADP+) / methenyltetrahydrofolate cyclohydrolase: folD (ATH_0738).
  5,10-Methenyltetrahydrofolate => 5,10-Methylenetetrahydrofolate. 5,10-Methylenetetrahydrofolate + NADP+ <=> 5,10-Methenyltetrahydrofolate + NADPH (R01220, EC 1.5.1.5). Catalysed by methylenetetrahydrofolate dehydrogenase (NADP+) / methenyltetrahydrofolate cyclohydrolase: folD.
  Acetate => Acetyl-CoA. ATP + Acetate + CoA <=> AMP + Diphosphate + Acetyl-CoA (R00235, EC 6.2.1.1). Catalysed by acetyl-CoA synthetase: ATH_0464.

Modules complete in this genome
  Phosphate acetyltransferase-acetate kinase pathway, acetyl-CoA => acetate (M00579)
